AGORA2 Lactobacillus crispatus FB077 07: Citric acid cycle
Organism: Lactobacillus crispatus FB077 07
6 reactions and 10 genes.
Reactions are grouped by the subsystem they have in other AGORA2 strains.

- Citrate → Acetate + Oxaloacetate in the cytoplasm. Citrate Lyase (EC 4.1.3.6), encoded by HMPREF9249_RS07050 or HMPREF9249_RS07055 or HMPREF9249_RS07045. Rhea 10763; KEGG R00362; MetaNetX MNXR96731.
- ITP(3-) + Oxaloacetate → CO2 + IDP(3-) + Phosphoenolpyruvate in the cytoplasm. ITP oxaloacetate carboxy lyase adding ITP phosphoenolpyruvate forming, irreversible, encoded by HMPREF9249_RS07150.
- ATP + Oxaloacetate → ADP + CO2 + Phosphoenolpyruvate in the cytoplasm. phosphoenolpyruvate carboxykinase (EC 4.1.1.49), encoded by HMPREF9249_RS06795.
- Fumarate + Ubiquinol-8 → Ubiquinone-8 + Succinate in the cytoplasm. fumarate reductase (EC 1.3.99.1), no gene assigned.
- FAD + Succinate ⇌ FADH2 + Fumarate in the cytoplasm. succinate dehydrogenase (EC 1.3.5.2), encoded by HMPREF9249_RS02600 or HMPREF9249_RS04600 or HMPREF9249_RS06130 or HMPREF9249_RS07010. MetaNetX MNXR82874.
- Fumarate + H2O ⇌ L-malate in the cytoplasm. Fumarase (EC 4.2.1.2), encoded by 883092.3.1386_36.peg. Rhea 12463; KEGG R01082; MetaNetX MNXR99705.

Genes: HMPREF9249_RS07050, HMPREF9249_RS07055, HMPREF9249_RS07045, 883092.3.1386_36.peg, HMPREF9249_RS07150, HMPREF9249_RS06795, HMPREF9249_RS02600, HMPREF9249_RS04600, HMPREF9249_RS06130, HMPREF9249_RS07010